EMBL GEMs Granulicella pectinivorans DSM 21001: Glycine and Serine Metabolism
Organism: Granulicella pectinivorans DSM 21001
11 reactions and 13 genes.
The model file names no subsystems; reactions are grouped by the subsystem or pathway that their identifiers have in BiGG, VMH, KEGG or MetaCyc, so a group may be only a fragment of its pathway.

- L-Alanine + Glyoxylate ⇌ Glycine + Pyruvate in the cytosol. Alanine glyoxylate aminotransferase  irreversible (EC 2.6.1.44), encoded by WP_089837015.1.
- L-Serine + 5,6,7,8-Tetrahydrofolate ⇌ Glycine + H2O + 5,10-Methylenetetrahydrofolate in the cytosol. Glycine hydroxymethyltransferase, reversible (EC 2.1.2.1), encoded by WP_089836708.1.
- Acetyl-CoA + Glycine ⇌ L-2-Amino-3-oxobutanoate + Coenzyme A in the cytosol. Glycine C-acetyltransferase (EC 2.3.1.37), encoded by WP_089836460.1.
- Nicotinamide adenine dinucleotide phosphate + D-Serine ⇌ 2-Aminomalonate semialdehyde + H+ + Nicotinamide adenine dinucleotide phosphate - reduced in the cytosol. D-serine dehydrogenase, encoded by WP_089843554.1.
- Nicotinamide adenine dinucleotide phosphate + L-Serine ⇌ 2-Aminomalonate semialdehyde + H+ + Nicotinamide adenine dinucleotide phosphate - reduced in the cytosol. L-serine dehydrogenase (EC 1.1.1.276), encoded by WP_089839572.1 or WP_089843554.1.
- ATP + (R)-Glycerate → D-Glycerate 2-phosphate + ADP + H+ in the cytosol. Glycerate kinase (EC 2.7.1.31), encoded by WP_089840799.1.
- 3-Phospho-D-glycerate + Nicotinamide adenine dinucleotide → 3-Phosphohydroxypyruvate + H+ + Nicotinamide adenine dinucleotide - reduced in the cytosol. Phosphoglycerate dehydrogenase (EC 1.1.1.95), encoded by WP_089836990.1.
- 3-Phosphohydroxypyruvate + L-Glutamate → 2-Oxoglutarate + O-Phospho-L-serine in the cytosol. Phosphoserine transaminase (EC 2.6.1.52), encoded by WP_089839327.1.
- H2O + O-Phospho-L-serine → Phosphate + L-Serine in the cytosol. Phosphoserine phosphatase (L-serine) (EC 3.1.3.3), encoded by WP_089837566.1.
- L-Serine → Ammonium + Pyruvate in the cytosol. L-serine deaminase (EC 4.3.1.19), encoded by WP_089841407.1 or WP_089842687.1 or WP_089843428.1.
- Nicotinamide adenine dinucleotide + L-Threonine → L-2-Amino-3-oxobutanoate + H+ + Nicotinamide adenine dinucleotide - reduced in the cytosol. L-threonine dehydrogenase (EC 1.1.1.103), encoded by WP_089839419.1.

Genes: WP_089837015.1, WP_089843554.1, WP_089836708.1, WP_089836460.1, WP_089840799.1, WP_089839572.1, WP_089836990.1, WP_089839327.1, WP_089837566.1, WP_089841407.1, WP_089842687.1, WP_089843428.1, WP_089839419.1